A KEGG organism pathway
Organism: Pseudoalteromonas rubra (Prokaryotes > Bacteria > other Gammaproteobacteria > Pseudoalteromonas)
The steps and any description are KEGG's general ones. This genome's genes are matched to them by orthology.

Genes
cysE (AT705_09275): serine acetyltransferase [K00640; EC 2.3.1.30]
AT705_08365: multidrug MFS transporter [K16566]

The pathway described above: Exopolysaccharide biosynthesis - Pseudoalteromonas rubra
KEGG pathway prr00543
Class: Metabolism > Glycan biosynthesis and metabolism
